NADH dehydrogenase in Geoglobus acetivorans SBH6

Genome GCA_000789255.1 (Euryarchaeota); 9 of 15 orthologous groups present.

- NuoB, NADH:ubiquinone oxidoreductase 20 kD subunit (chain B) or related Fe-S oxidoreductase (COG0377; EC 7.1.1.2): GACE_0011 (AIY89074.1, 359 aa)
- NuoD, NADH:ubiquinone oxidoreductase 49 kD subunit (chain D) (COG0649; EC 7.1.1.2): GACE_0012 (AIY89075.1, 411 aa)
- NuoA, NADH:ubiquinone oxidoreductase subunit 3 (chain A) (COG0838; EC 7.1.1.2): GACE_0010 (AIY89073.1, 120 aa)
- NuoC, NADH:ubiquinone oxidoreductase 27 kD subunit (chain C) (COG0852; EC 7.1.1.2): GACE_0011 (AIY89074.1, 359 aa)
- NuoH, NADH:ubiquinone oxidoreductase subunit 1 (chain H) (COG1005; EC 7.1.1.2): GACE_0013 (AIY89076.1, 367 aa)
- NuoN, NADH:ubiquinone oxidoreductase subunit 2 (chain N) (COG1007; EC 7.1.1.2): GACE_0009 (AIY89072.1, 407 aa)
- NuoL, Membrane H+-translocase/NADH:ubiquinone oxidoreductase subunit 5 (chain L)/Multisubunit Na+/H+ antiporter, MnhA subunit (COG1009; EC 7.1.1.2): GACE_0008 (AIY89071.1, 640 aa), GACE_0448 (AIY89506.1, 490 aa)
- NuoG, NADH dehydrogenase/NADH:ubiquinone oxidoreductase 75 kD subunit (chain G) (COG1034; EC 7.1.1.2): GACE_0620 (AIY89672.1, 524 aa), GACE_0795 (AIY89845.1, 362 aa)
- NuoI, Formate hydrogenlyase subunit 6/NADH:ubiquinone oxidoreductase 23 kD subunit (chain I) (COG1143; EC 7.1.1.2): GACE_0014 (AIY89077.1, 228 aa), GACE_0528 (AIY89581.1, 337 aa), GACE_0622 (AIY89674.1, 127 aa), GACE_1882 (AIY90908.1, 433 aa)
Not found in this genome: NuoK (COG0713), NuoJ (COG0839), NuoM (COG1008), NuoF (COG1894), NuoE (COG1905), NDUFA12 (COG3761)
